MapMan bin: Cell division > cytokinesis > phragmoplast microtubule organization > microtubule-associated protein (MAP65-2)
Species: Beta vulgaris subsp. vulgaris
Database: MapMan bin assignment (MapMan store resource 534)
Identifier: 13.4.3.6
Parent bin: Cell division > cytokinesis > phragmoplast microtubule organization

Genes assigned to this bin (1):
- bv4_089140_gorj
